MapMan bin: Coenzyme metabolism > molybdenum cofactor biosynthesis > molybdopterin biosynthesis > molybdopterin synthase complex
Species: Arabidopsis thaliana
Database: MapMan bin assignment (MapMan store resource 532)
Identifier: 7.1.2.2
Parent bin: Coenzyme metabolism > molybdenum cofactor biosynthesis > molybdopterin biosynthesis
Child terms with annotated genes: Coenzyme metabolism > molybdenum cofactor biosynthesis > molybdopterin biosynthesis > molybdopterin synthase complex > catalytic component CNX6 (1); Coenzyme metabolism > molybdenum cofactor biosynthesis > molybdopterin biosynthesis > molybdopterin synthase complex > sulfur carrier component CNX7 (1)

Coenzyme metabolism > molybdenum cofactor biosynthesis > molybdopterin biosynthesis > molybdopterin synthase complex > catalytic component CNX6 (1):
AT2G43760

Coenzyme metabolism > molybdenum cofactor biosynthesis > molybdopterin biosynthesis > molybdopterin synthase complex > sulfur carrier component CNX7 (1):
CNX7
